chitin degradation II (Vibrio)

Organism: Zea mays B97
Source: MaizeGDB_E2P2_B97 E2P2 pathway table (computationally predicted pathway/genome database)

Identifier: PWY-6902
Pathway class: Chitin Degradation; Glycan Pathways
Evidence in the reference record: computational

Summary (from the reference record of this pathway):
General Background Chitin is the second most abundant biologically produced polymer (cellulose is the most abundant). Chitin is found in the cell walls of fungi, yeast and green algae, as well as the exoskeletons of crustaceans (including planktonic types) and insects. In the marine environment chitin is an abundant polysaccharide that is a source of carbon and nitrogen for marine organisms. Its degradation by several genera of marine chitinolytic bacteria is part of the cycling of nutrients in ocean water. In addition to ocean water, chitinase genes have been identified in bacteria from freshwater and saline lakes, estuaries, and soil. Within bacteria, the ability to degrade chitin appears to be limited to the Proteobacteria, Bacteroidetes, Actinobacteria and Firmicutes (in [PMID 17933912] and reviewed in [PMID 21607543]). Some bacterial species have been shown to contain multiple chitinase genes to efficiently utilize different forms of chitin and some of its by-products [PMID 16535505]. Chitin degradation is also important in the terrestrial environment where it is degraded by chitinolytic enzymes in plants, fungi, insects and mammals, as well as other bacteria. The pathway shown here is the beginning of the chitin catabolic pathway as studied in the family Vibrionaceae (the later part of the pathway is described in chitin derivatives degradation. However, since the enzymes EC 3.2.1.14, chitinase and EC 3.2.1.52, β-N-acetylhexosaminidase are also found in many other organisms, this segment of the pathway is potentially present in a wide taxonomic range. About This Pathway The chitin catabolic pathway has been studied in species of the genus Vibrio [PMID 1761533, 11850417, 17933912, 19553519]. The proposed pathway shown here for Vibrio cholerae and Vibrio furnissii involves a core set of genes that appear to be conserved in members of the family Vibrionaceae. The predicted gene functions are based on a combination of biochemical evidence in Vibrio species, microarray expression data, experimental evidence, and bioinformatic predictions [PMID 17933912]. Overall, chitin utilization is a highly complex process that has been divided into several stages (sensing, attachment, extracellular degradation, uptake and catabolism) and involves many genes [PMID 14699052, 14983042]. The overall pathway spans the extracellular space, periplasm, and cytosol. This pathway shows reactions that can occur in the extracellular space and periplasm, as proposed and summarized in [PMID 17933912]. The cytosolic reactions are shown in pathway chitin derivatives degradation as indicated by the pathway link. Several extracellular chitinases break down the chitin polymer into chitodextrins greater than two residues in length (N-acetyl-D-glucosamine oligosaccharides, GlcNAcn) [PMID 9791107, 14983042, 16535505]. These oligosaccharides are transported into the periplasm via a specific outer membrane known as chitoporin [PMID 10913115]. Any GlcNAc monomers (N-acetyl-D-glucosamine) or GlcNAc dimers (N,N'-diacetylchitobiose) are believed to enter via nonspecific outer membrane porins (not shown) [PMID 17933912]. In the periplasm, chitodextrinases [PMID 8969204] and β-N-acetylglucosaminidases [PMID 8969205] degrade the GlcNAc oligosaccharides to monomers and dimers. The dimer (N,N'-diacetylchitobiose) is transported across the inner membrane into the cytosol by an ABC-type transporter (as shown in pathway chitin derivatives degradation) [PMID 14699052, 8969203, 17933912]. The monomer (N-acetyl-D-glucosamine) can be transported across the inner membrane into the cytosol with concomitant phosphorylation to N-acetyl-D-glucosamine 6-phosphate by a PTSGlcNAc transporter (as shown in pathway chitin derivatives degradation) [PMID 8969209, 14699052, 17933912]. The Vibrio furnissii GlcNAc/Glc PTS permease has been partially characterized [PMID 8969209]. Although not shown in this pathway, it has been suggested that because some forms of natural chitin can contain deacetylated residues (see chitin deacetylase and [PMID 16878976]) partially deacetylated chitooligosaccharides might also be found in the periplasm ([PMID 17933912]). For example, the disaccharide GlcNAc-GlcN (N-acetyl-β-D-glucosaminyl-(1→4)-D-glucosamine) was proposed to be catabolized in the periplasm by a deacetylase (VC1280) [PMID 17933912]. However, the VC1280 enzyme (see chitin oligosaccharide deacetylase) was shown by [PMID 17884842] to be secreted into the extracellular medium. It was specific for the penultimate GlcNAc moiety at the nonreducing end of chitooligosaccharides, but its action on substrate GlcNAc-GlcN was not experimentally tested. If the proposed product (GlcN)2 (chitobiose) is present in the periplasm, it could undergo PTS transport into the cytosol with concomitant phosphorylation [PMID 14983042, 17933912] as shown in pathway chitin derivatives degradation. Some other Vibrio species such as Vibrio parahaemolyticus and Vibrio alginolyticus, contain a gene that encodes an extracellular chitin disaccharide deacetylase, EC 3.5.1.105 (see chitin oligosaccharide deacetylase and chitin disaccharide deacetylase for these organisms, respectively). These enzymes hydrolyze the acetamide bond at the reducing end residue of N,N'-diacetylchitobiose (the major hydrolysis product of extracellular chitinase) to produce extracellular GlcNAc-GlcN (N-acetyl-β-D-glucosaminyl-(1→4)-D-glucosamine). This latter compound has been shown in Vibrio parahaemolyticus to be a specific inducer of chitinolytic enzyme synthesis and also a chemotactic attractant in these organisms [PMID 19553519, 21575022]. Carnivorous Plants A few plants have specialized their physiology to consume and digest insects as a source of nutrients [PMID 20009546]. Several species of carnivorous plants are known, including Nepenthes, popularly known as the pitcher plant. These plants produce pitchers, specialized morphological adaptations geared to trap, retain and digest insects [PMID 21135573]. The pitchers contain a highly acidic fluid rich in digestive enzymes. Studies have shown that when a prey is trapped the pH in the pitcher fluid drops due to the activity of proton pumps [PMID 11525511]. Several enzymes have been reported in the pitcher fluid, including β-D-xylosidase, β-1,3-glucanase and chitinases. The chitinases are essential for the degradation of the hard chitin exteriors of the insect prey [PMID 18183948].

Steps:
1. chitin + H2O => 2 chitodextrin (EC 3.2.1.14; 3.2.1.14-RXN)
   enzyme: chitinase, encoded by Zm00018ab002770, Zm00018ab002780, Zm00018ab023400, Zm00018ab023440, Zm00018ab050580, Zm00018ab050590, Zm00018ab080810, Zm00018ab080820, Zm00018ab080830, Zm00018ab140010, Zm00018ab151670, Zm00018ab151690, Zm00018ab151700, Zm00018ab151710, Zm00018ab151720, Zm00018ab156320, Zm00018ab163080, Zm00018ab174070, Zm00018ab175810, Zm00018ab180380, Zm00018ab190440, Zm00018ab237480, Zm00018ab237490, Zm00018ab256600, Zm00018ab260840, Zm00018ab279750, Zm00018ab285320, Zm00018ab285330, Zm00018ab319450, Zm00018ab319460, Zm00018ab348390, Zm00018ab357640, Zm00018ab363940, Zm00018ab372210, Zm00018ab386740, Zm00018ab441830, Zm00018ab446620
2. a chitodextrin [out] => a chitodextrin [in] (TRANS-RXN-323)
   no enzyme is linked to this step in the database
3. a chitodextrin + n H2O => n N,N'-diacetylchitobiose + N,N',N''-triacetylchitotriose (EC 3.2.1.202; RXN-12623)
   no enzyme is linked to this step in the database
4. N,N',N''-triacetylchitotriose + H2O => N,N'-diacetylchitobiose + N-acetyl-D-glucosamine (EC 3.2.1.52; RXN-12626)
   no enzyme is linked to this step in the database
5. N,N'-diacetylchitobiose + H2O => 2 N-acetyl-D-glucosamine (EC 3.2.1.52; RXN-12625)
   enzyme: beta-N-acetylhexosaminidase, encoded by Zm00018ab009230, Zm00018ab110400, Zm00018ab278940, Zm00018ab301930, Zm00018ab340970, Zm00018ab383540
   follows step 3

Genes (43): Zm00018ab002770, Zm00018ab002780, Zm00018ab023400, Zm00018ab023440, Zm00018ab050580, Zm00018ab050590, Zm00018ab080810, Zm00018ab080820, Zm00018ab080830, Zm00018ab140010, Zm00018ab151670, Zm00018ab151690, Zm00018ab151700, Zm00018ab151710, Zm00018ab151720, Zm00018ab156320, Zm00018ab163080, Zm00018ab174070, Zm00018ab175810, Zm00018ab180380, Zm00018ab190440, Zm00018ab237480, Zm00018ab237490, Zm00018ab256600, Zm00018ab260840, Zm00018ab279750, Zm00018ab285320, Zm00018ab285330, Zm00018ab319450, Zm00018ab319460, Zm00018ab348390, Zm00018ab357640, Zm00018ab363940, Zm00018ab372210, Zm00018ab386740, Zm00018ab441830, Zm00018ab446620, Zm00018ab009230, Zm00018ab110400, Zm00018ab278940, Zm00018ab301930, Zm00018ab340970, Zm00018ab383540
